# BTN2A2
Organism: Homo sapiens
Evidence: text mining, prediction, high-throughput screens or automatic expansion of pathway diagrams; not curated as such by hand
Identifier: Q8WVV5
Protein name: Butyrophilin subfamily 2 member A2

Text-mined or predicted regulation:
Transcription factors without a cited paper, each regulates transcription of BTN2A2: CEBPA, CTCF, E2F1, EGR1, FOS, FOXA1, SPI1, ZNF263 [PAZAR, DoRothEA confidence D]; RFX5 [ARACNe-GTEx, ENCODE-proximal, HOCOMOCO, ReMap, DoRothEA confidence B]